alpha-Linolenic acid metabolism - Trichoplax adhaerens (placozoan)
KEGG pathway tad00592
Organism: Trichoplax adhaerens (placozoan) (Eukaryotes > Animals > other Eumetazoa > Placozoans)
The steps and any description are KEGG's general ones. This genome's genes are matched to them by orthology.
Class: Metabolism > Lipid metabolism

## Reactions
OPC8-CoA => trans-2-Enoyl-OPC8-CoA. OPC8-CoA + FAD <=> trans-2-Enoyl-OPC8-CoA + FADH2 (R07888, EC 1.3.3.6). Catalysed by acyl-CoA oxidase: TRIADDRAFT_18987, TRIADDRAFT_27529, TRIADDRAFT_27680, TRIADDRAFT_28074, TRIADDRAFT_34272, TRIADDRAFT_38001, TRIADDRAFT_61073, TRIADDRAFT_64114.
3-Oxo-OPC8-CoA => OPC6-CoA. OPC6-CoA + Acetyl-CoA <=> CoA + 3-Oxo-OPC8-CoA (R07891, EC 2.3.1.16). Catalysed by acetyl-CoA acyltransferase 1: TRIADDRAFT_37427.
OPC6-CoA => trans-2-Enoyl-OPC6-CoA. OPC6-CoA + FAD <=> trans-2-Enoyl-OPC6-CoA + FADH2 (R07892, EC 1.3.3.6). Catalysed by acyl-CoA oxidase: TRIADDRAFT_18987, TRIADDRAFT_27529, TRIADDRAFT_27680, TRIADDRAFT_28074, TRIADDRAFT_34272, TRIADDRAFT_38001, TRIADDRAFT_61073, TRIADDRAFT_64114.
3-Oxo-OPC6-CoA => OPC4-CoA. OPC4-CoA + Acetyl-CoA <=> CoA + 3-Oxo-OPC6-CoA (R07895, EC 2.3.1.16). Catalysed by acetyl-CoA acyltransferase 1: TRIADDRAFT_37427.
OPC4-CoA => trans-2-Enoyl-OPC4-CoA. OPC4-CoA + FAD <=> trans-2-Enoyl-OPC4-CoA + FADH2 (R07896, EC 1.3.3.6). Catalysed by acyl-CoA oxidase: TRIADDRAFT_18987, TRIADDRAFT_27529, TRIADDRAFT_27680, TRIADDRAFT_28074, TRIADDRAFT_34272, TRIADDRAFT_38001, TRIADDRAFT_61073, TRIADDRAFT_64114.
3-Oxo-OPC4-CoA => (+)-7-Isojasmonic acid CoA. (+)-7-Isojasmonic acid CoA + Acetyl-CoA <=> CoA + 3-Oxo-OPC4-CoA (R07899, EC 2.3.1.16). Catalysed by acetyl-CoA acyltransferase 1: TRIADDRAFT_37427.
Phosphatidylcholine => (9Z,12Z,15Z)-Octadecatrienoic acid. Phosphatidylcholine + H2O <=> 1-Acyl-sn-glycero-3-phosphocholine + (9Z,12Z,15Z)-Octadecatrienoic acid (R07859, EC 3.1.1.4). Catalysed by secretory phospholipase A2: TRIADDRAFT_25131, TRIADDRAFT_30578, TRIADDRAFT_34400, TRIADDRAFT_51761, TRIADDRAFT_60284, TRIADDRAFT_63140.
